Organism: Nonomuraea mesophila. Proteins placed by automatic annotation (unreviewed entries).

Member: aldose 1-epimerase (EC 5.1.3.3). Genes: E1295_15055 (A0A4R5FNM6)
  alpha-D-glucose = beta-D-glucose [RHEA:10264]

Pathway: hexose metabolism (carbohydrate metabolism) in Nonomuraea mesophila.
